superpathway of alanine biosynthesis

Organism: Streptococcus pneumoniae TIGR4
Source: SPNE170187Cyc 17.0 (computationally predicted pathway/genome database)

Steps:
[alanine biosynthesis II]
1. L-glutamate + pyruvate <=> 2-oxoglutarate + L-alanine (EC 2.6.1.2; ALANINE-AMINOTRANSFERASE-RXN)
   enzyme: aminotransferase, encoded by SP_1994; located in cytoplasm
[alanine biosynthesis I]
2. L-glutamate + 3-methyl-2-oxobutanoate <=> L-valine + 2-oxoglutarate (EC 2.6.1.42; BRANCHED-CHAINAMINOTRANSFERVAL-RXN)
   enzyme: branched-chain amino acid aminotransferase, encoded by SP_0856; located in cytoplasm
3. pyruvate + L-valine => L-alanine + 3-methyl-2-oxobutanoate (EC 2.6.1.66; VALINE-PYRUVATE-AMINOTRANSFER-RXN)
   no enzyme is linked to this step in the database
4. L-alanine => D-alanine (EC 5.1.1.1; ALARACECAT-RXN)
   enzyme: alanine racemase, encoded by alr (SP_1698); located in cytoplasm

Genes (3): SP_1994, SP_0856, alr

Identifier: PWY0-1061
Pathway class: Alanine Biosynthesis
Sub-pathways: alanine biosynthesis II; alanine biosynthesis I
Evidence: computational
